Nucleotide excision repair - Mycoavidus cysteinexigens
KEGG pathway mcys03420
Organism: Mycoavidus cysteinexigens (Prokaryotes > Bacteria > Betaproteobacteria > Mycoavidus)
Derived from the reference map by orthology, which does not show that the pathway is active here.
Class: Genetic Information Processing > Replication and repair

[Genes]
- MCB1EB_0900: transcription-repair coupling factor [K03723; EC 5.6.2.4]
- MCB1EB_0175: excinuclease ABC subunit A [K03701]
- MCB1EB_0488: excinuclease ABC subunit B [K03702]
- MCB1EB_0661: excinuclease ABC subunit C [K03703]
- MCB1EB_0961: UvrD/REP helicase [K03657; EC 5.6.2.4]
- MCB1EB_0970: DNA polymerase I [K02335; EC 2.7.7.7]
- MCB1EB_0784: NAD-dependent DNA ligase [K01972; EC 6.5.1.2]
